A KEGG organism pathway
Organism: Empedobacter haloabium (Prokaryotes > Bacteria > Betaproteobacteria > unclassified Telluria group)
Derived from the reference map by orthology, which does not show that the pathway is active here.

Interactions and regulation (reference wiring, genes placed by orthology)
E7V67_003735 [MMAB] activates Cob(II)alamin by binding.

Genes
E7V67_003735: cob(I)yrinic acid a,c-diamide adenosyltransferase [K00798; EC 2.5.1.17]
metH (E7V67_003295): methionine synthase [K00548; EC 2.1.1.13]

Name of this pathway: Cobalamin transport and metabolism - Empedobacter haloabium
KEGG pathway ehb04980
Class: Organismal Systems > Digestive system
